One subsystem of EMBL GEMs Legionella cherrii ORW, a genome-scale metabolic model of Legionella cherrii ORW: 3 reactions and 1 gene.
The model file names no subsystems; reactions are grouped by the subsystem or pathway that their identifiers have in BiGG, VMH, KEGG or MetaCyc, so a group may be only a fragment of its pathway.

1. FORAMD, EC 3.5.1.49
   H2O + Formamide => Formate + Ammonium  (cytosol)

2. Inositol catabolic reactions  lumped
   ATP + 2-Inosose => ADP + Dihydroxyacetone phosphate + 2 H+ + Malonate semialdehyde  (cytosol)

3. Methyl cis aconitase
   2-Methylcitrate <=> Methylisocitrate  (cytosol)
   Genes: WP_028380616.1

Subsystem: Carbohydrates and related molecules